EMBL GEMs Echinicola pacifica DSM 19836: Butanoate metabolism
Organism: Echinicola pacifica DSM 19836
4 reactions and 4 genes.
The model file names no subsystems; reactions are grouped by the subsystem or pathway that their identifiers have in BiGG, VMH, KEGG or MetaCyc, so a group may be only a fragment of its pathway.

1. R R  butanediol dehydrogenase (BTDD_RR), EC 1.1.1.4
   Nicotinamide adenine dinucleotide + R R 2 3 Butanediol <=> H+ + Nicotinamide adenine dinucleotide - reduced + R Acetoin  (cytosol)
   Genes: WP_018475182.1

2. Acetoin dehydrogenase (ACTD), EC 1.1.1.303
   Nicotinamide adenine dinucleotide + R Acetoin => H+ + Nicotinamide adenine dinucleotide - reduced + Diacetyl  (cytosol)
   Genes: WP_026235740.1

3. Acetoin dehydrogenase (ACTDa)
   Nicotinamide adenine dinucleotide phosphate + R Acetoin => H+ + Nicotinamide adenine dinucleotide phosphate - reduced + Diacetyl  (cytosol)
   Genes: WP_026235740.1

4. HCO3 equilibration reaction (HCO3E), EC 4.2.1.1
   CO2 + H2O <=> H+ + Bicarbonate  (cytosol)
   Genes: WP_018474653.1 or WP_026235911.1 (can also be spontaneous)